Pathway: Pentose phosphate pathway - Corynebacterium urealyticum DSM 7111
KEGG pathway cua00030
Organism: Corynebacterium urealyticum DSM 7111 (Prokaryotes > Bacteria > Actinomycetota > Corynebacterium)
Derived from the reference map by orthology, which does not show that the pathway is active here.
Class: Metabolism > Carbohydrate metabolism

## Pentose phosphate pathway (Pentose phosphate cycle) (module M00004, complete in this genome)
1) beta-D-Glucose 6-phosphate => D-Glucono-1,5-lactone 6-phosphate. beta-D-Glucose 6-phosphate + NADP+ <=> D-Glucono-1,5-lactone 6-phosphate + NADPH + H+ (R02736, EC 1.1.1.363, 1.1.1.49). Catalysed by glucose-6-phosphate 1-dehydrogenase: zwf (CU7111_0980). Alternatively: beta-D-Glucose 6-phosphate + NAD+ <=> D-Glucono-1,5-lactone 6-phosphate + NADH + H+ (R10907, EC 1.1.1.363). Catalysed by glucose-6-phosphate 1-dehydrogenase: zwf.
2) D-Glucono-1,5-lactone 6-phosphate => 6-Phospho-D-gluconate. D-Glucono-1,5-lactone 6-phosphate + H2O <=> 6-Phospho-D-gluconate (R02035, EC 3.1.1.31). Catalysed by 6-phosphogluconolactonase: pgl (CU7111_0978).
3) 6-Phospho-D-gluconate => D-Ribulose 5-phosphate. 6-Phospho-D-gluconate + NADP+ <=> D-Ribulose 5-phosphate + CO2 + NADPH + H+ (R01528, EC 1.1.1.44). Catalysed by 6-phosphogluconate dehydrogenase: gnd (CU7111_1047). Alternatively: 6-Phospho-D-gluconate + NAD+ <=> D-Ribulose 5-phosphate + CO2 + NADH + H+ (R10221, EC 1.1.1.343). Catalysed by 6-phosphogluconate dehydrogenase: gnd.
4) D-Ribulose 5-phosphate <=> D-Xylulose 5-phosphate (R01529, EC 5.1.3.1). Catalysed by ribulose-phosphate 3-epimerase: rpe (CU7111_0964).
5) From the product of step 3: D-Ribulose 5-phosphate <=> D-Ribose 5-phosphate. D-Ribose 5-phosphate <=> D-Ribulose 5-phosphate (R01056, EC 5.3.1.6). Catalysed by ribose 5-phosphate isomerase B: rpi (CU7111_1362).
6) D-Ribose 5-phosphate + D-Xylulose 5-phosphate <=> Sedoheptulose 7-phosphate + D-Glyceraldehyde 3-phosphate. Sedoheptulose 7-phosphate + D-Glyceraldehyde 3-phosphate <=> D-Ribose 5-phosphate + D-Xylulose 5-phosphate (R01641, EC 2.2.1.1). Catalysed by transketolase: tkt (CU7111_0982).
7) Sedoheptulose 7-phosphate + D-Glyceraldehyde 3-phosphate <=> D-Erythrose 4-phosphate + D-Fructose 6-phosphate (R08575, EC 2.2.1.2). Catalysed by transaldolase: tal (CU7111_0981).
8) D-Erythrose 4-phosphate + D-Xylulose 5-phosphate <=> D-Fructose 6-phosphate + D-Glyceraldehyde 3-phosphate. D-Fructose 6-phosphate + D-Glyceraldehyde 3-phosphate <=> D-Erythrose 4-phosphate + D-Xylulose 5-phosphate (R01067, EC 2.2.1.1). Catalysed by transketolase: tkt.
9) D-Fructose 6-phosphate <=> alpha-D-Glucose 6-phosphate. alpha-D-Glucose 6-phosphate <=> D-Fructose 6-phosphate (R13199, EC 5.3.1.9). Catalysed by glucose-6-phosphate isomerase: pgi (CU7111_1460).
10) alpha-D-Glucose 6-phosphate <=> beta-D-Glucose 6-phosphate (R02739, EC 5.3.1.9). Catalysed by glucose-6-phosphate isomerase: pgi.

## Formaldehyde assimilation, ribulose monophosphate pathway (module M00345, partly present)
1) D-Ribulose 5-phosphate + Formaldehyde <=> D-arabino-Hex-3-ulose 6-phosphate. Reaction R05338. No gene is listed for this step.
2) D-arabino-Hex-3-ulose 6-phosphate <=> D-Fructose 6-phosphate. Reaction R05339. No gene is listed for this step.
3) D-Fructose 6-phosphate => D-Fructose 1,6-bisphosphate. ATP + D-Fructose 6-phosphate <=> ADP + D-Fructose 1,6-bisphosphate (R00756, EC 2.7.1.11). Catalysed by ATP-dependent phosphofructokinase / diphosphate-dependent phosphofructokinase: pfkA (CU7111_0726).
4) D-Fructose 1,6-bisphosphate <=> D-Glyceraldehyde 3-phosphate. D-Fructose 1,6-bisphosphate <=> Glycerone phosphate + D-Glyceraldehyde 3-phosphate (R01068, EC 4.1.2.13). Catalysed by fructose-bisphosphate aldolase, class II: fda (CU7111_1723).

## Further reactions
- D-Ribose 5-phosphate <=> 5-Phospho-alpha-D-ribose 1-diphosphate. ATP + D-Ribose 5-phosphate <=> AMP + 5-Phospho-alpha-D-ribose 1-diphosphate (R01049, EC 2.7.6.1). Catalysed by ribose-phosphate pyrophosphokinase: prsA (CU7111_0559).
- D-Fructose 6-phosphate <=> D-Fructose 1,6-bisphosphate. Diphosphate + D-Fructose 6-phosphate <=> Orthophosphate + D-Fructose 1,6-bisphosphate (R00764, EC 2.7.1.90). Catalysed by ATP-dependent phosphofructokinase / diphosphate-dependent phosphofructokinase: pfkA.
- D-Fructose 1,6-bisphosphate => D-Fructose 6-phosphate. D-Fructose 1,6-bisphosphate + H2O <=> D-Fructose 6-phosphate + Orthophosphate (R00762, EC 3.1.3.11). Catalysed by fructose-1,6-bisphosphatase II: fbp (CU7111_0605).
- alpha-D-Glucose 6-phosphate <=> beta-D-Fructose 6-phosphate (R02740, EC 5.3.1.9). Catalysed by glucose-6-phosphate isomerase: pgi.
- D-Gluconic acid => 6-Phospho-D-gluconate. ATP + D-Gluconic acid <=> ADP + 6-Phospho-D-gluconate (R01737, EC 2.7.1.12). Catalysed by gluconokinase: gntK (CU7111_1548).
- D-Ribose <=> D-Ribose 5-phosphate. ATP + D-Ribose <=> ADP + D-Ribose 5-phosphate (R01051, EC 2.7.1.15). Catalysed by ribokinase: rbsK (CU7111_1920).
- 2-Deoxy-D-ribose 5-phosphate <=> D-Glyceraldehyde 3-phosphate. 2-Deoxy-D-ribose 5-phosphate <=> D-Glyceraldehyde 3-phosphate + Acetaldehyde (R01066, EC 4.1.2.4). Catalysed by deoxyribose-phosphate aldolase: deoC (CU7111_0212).
- Deoxyribose <=> 2-Deoxy-D-ribose 5-phosphate. 2-Deoxy-D-ribose 5-phosphate + ADP <=> Deoxyribose + ATP (R02750, EC 2.7.1.15). Catalysed by ribokinase: rbsK.

## Modules complete in this genome
- Pentose phosphate pathway (Pentose phosphate cycle) (M00004)
- PRPP biosynthesis, ribose-5P => PRPP (M00005)
- Pentose phosphate pathway, oxidative phase, glucose-6P => ribulose-5P (M00006)
- Pentose phosphate pathway, non-oxidative phase, fructose-6P => ribose-5P (M00007)
